Glycolysis in Alcanivorax profundi

Class: Carbohydrate degradation. Proteins placed by automatic annotation (unreviewed entries).

Sub-pathway: D-glyceraldehyde 3-phosphate and glycerone phosphate from D-glucose
Step 2 of 4: glucose-6-phosphate isomerase (EC 5.3.1.9). Genes: pgi (D4A39_12010, A0A418XXA1)
  alpha-D-glucose 6-phosphate = beta-D-fructose 6-phosphate [RHEA:11816]
Step 3 of 4: diphosphate--fructose-6-phosphate 1-phosphotransferase (EC 2.7.1.90). Genes: pfp (D4A39_10435, A0A418XWF4)
  beta-D-fructose 6-phosphate + diphosphate = beta-D-fructose 1,6-bisphosphate + phosphate + H(+) [RHEA:13613]
Step 4 of 4: fructose-bisphosphate aldolase (EC 4.1.2.13). Genes: D4A39_09765 (A0A418Y0F1)
  beta-D-fructose 1,6-bisphosphate = D-glyceraldehyde 3-phosphate + dihydroxyacetone phosphate [RHEA:14729]

Sub-pathway: D-glyceraldehyde 3-phosphate from glycerone phosphate
Step 1 of 1: triose-phosphate isomerase (EC 5.3.1.1). Genes: tpiA (D4A39_17110, A0A418XFW0), tpiA (D4A39_05775, A0A418XYA5)
  D-glyceraldehyde 3-phosphate = dihydroxyacetone phosphate [RHEA:18585]

Sub-pathway: pyruvate from D-glyceraldehyde 3-phosphate
Step 2 of 5: phosphoglycerate kinase (EC 2.7.2.3). Genes: pgk (D4A39_09760, A0A418Y0C3)
  (2R)-3-phosphoglycerate + ATP = (2R)-3-phospho-glyceroyl phosphate + ADP [RHEA:14801]
Step 3 of 5: phosphoglycerate mutase (2,3-diphosphoglycerate-dependent) (EC 5.4.2.11); phosphoglycerate mutase (2,3-diphosphoglycerate-independent) (EC 5.4.2.12). Genes: gpmA (D4A39_00745, A0A418Y1N5)
  (2R)-2-phosphoglycerate = (2R)-3-phosphoglycerate [RHEA:15901]
Step 4 of 5: phosphopyruvate hydratase (EC 4.2.1.11). Genes: eno (D4A39_03160, A0A418Y2V3)
  (2R)-2-phosphoglycerate = phosphoenolpyruvate + H2O [RHEA:10164]
Step 5 of 5: pyruvate kinase (EC 2.7.1.40). Genes: pyk (D4A39_07080, A0A418XYX8)
  pyruvate + ATP = phosphoenolpyruvate + ADP + H(+) [RHEA:18157]
